Organism: Paenactinomyces guangxiensis. Proteins placed by automatic annotation (unreviewed entries).

Sub-pathway: alpha-ribazole from 5,6-dimethylbenzimidazole
Step 1 of 2: nicotinate-nucleotide--dimethylbenzimidazole phosphoribosyltransferase (EC 2.4.2.21). Genes: cobT (H1191_00525, A0A7W2A5Y3)
  5,6-dimethylbenzimidazole + nicotinate beta-D-ribonucleotide = alpha-ribazole 5'-phosphate + nicotinate + H(+) [RHEA:11196]

Pathway: alpha-ribazole biosynthesis (nucleoside biosynthesis) in Paenactinomyces guangxiensis.
